Molybdopterin biosynthesis in Certhia brachydactyla

Class: Cofactor biosynthesis. Proteins placed by automatic annotation (unreviewed entries).

Member: molybdopterin molybdotransferase (EC 2.10.1.1); molybdopterin adenylyltransferase (EC 2.7.7.75). Genes: Gphn (CERBRA_R14134, A0A7L1WAT4)
  adenylyl-molybdopterin + molybdate = Mo-molybdopterin + AMP + H(+) [RHEA:35047]
  molybdopterin + ATP + H(+) = adenylyl-molybdopterin + diphosphate [RHEA:31331]
Other members. Genes: Mocs2_1 (CERBRA_R15809, A0A7L1W6I2), Mocs1_0 (CERBRA_R11553, A0A7L1W7A5)
